GMP biosynthesis in Paracoccus sulfuroxidans

Class: Purine metabolism. Proteins placed by automatic annotation (unreviewed entries).

Sub-pathway: GMP from XMP (L-Gln route)
Step 1 of 1: GMP synthase (glutamine-hydrolyzing) (EC 6.3.5.2). Genes: guaA (IQ24_02687, A0A562NLE2)
  XMP + L-glutamine + ATP + H2O = GMP + L-glutamate + AMP + diphosphate + 2 H(+) [RHEA:11680]
